Menaquinone biosynthesis in Microbacterium rhizomatis

Class: Quinol/quinone metabolism. Proteins placed by automatic annotation (unreviewed entries).

Sub-pathway: menaquinol from 1,4-dihydroxy-2-naphthoate
Step 1 of 2: 1,4-dihydroxy-2-naphthoate polyprenyltransferase (EC 2.5.1.74). Genes: menA (F6B43_07865, A0A5J5J5Y6)
  an all-trans-polyprenyl diphosphate + 1,4-dihydroxy-2-naphthoate + H(+) = a 2-demethylmenaquinol + CO2 + diphosphate [RHEA:26478]
Step 2 of 2: demethylmenaquinone methyltransferase (EC 2.1.1.163). Genes: menG (F6B43_07805, A0A5J5J6G4)
  a 2-demethylmenaquinol + S-adenosyl-L-methionine = a menaquinol + S-adenosyl-L-homocysteine + H(+) [RHEA:42640]

Not placed at a step:
Member: o-succinylbenzoate synthase (EC 4.2.1.113). Genes: menC (F6B43_07905, A0A5J5J9J6)
  (1R,6R)-6-hydroxy-2-succinyl-cyclohexa-2,4-diene-1-carboxylate = 2-succinylbenzoate + H2O [RHEA:10196]
Member: 2-succinyl-5-enolpyruvyl-6-hydroxy-3-cyclohexene-1-carboxylic-acid synthase (EC 2.2.1.9). Genes: menD (F6B43_07850, A0A5J5JA98)
  isochorismate + 2-oxoglutarate + H(+) = 5-enolpyruvoyl-6-hydroxy-2-succinyl-cyclohex-3-ene-1-carboxylate + CO2 [RHEA:25593]
Member: 1,4-dihydroxy-2-naphthoyl-CoA synthase (EC 4.1.3.36). Genes: menB (F6B43_07880, A0A5J5J8Y1)
  2-succinylbenzoyl-CoA + H(+) = 1,4-dihydroxy-2-naphthoyl-CoA + H2O [RHEA:26562]
Other members. Genes: menC (F6B43_13005, A0A5J5J1A0)
